Organism: Arabidopsis thaliana

Ligands in cell-cell communication lists:
CLE26 (CLAVATA3/ESR (CLE)-related protein 26): listed by PlantPhoneDB; from STRING
CLE45 (CLAVATA3/ESR (CLE)-related protein 45): listed by PlantPhoneDB; from STRING

Receptor: BRX
Protein name: Protein BREVIS RADIX